# RNA biosynthesis > transcriptional regulation > B3  transcription factor superfamily > transcription factor (REM)

Organism: Capsicum annuum
Source: MapMan bin assignment (PLAZA 5.0)

Genes assigned to this bin (26):
CAN.G1041.25, CAN.G1041.26, CAN.G1041.27, CAN.G1041.29, CAN.G1066.1, CAN.G1140.8, CAN.G1238.29, CAN.G1342.9, CAN.G137.44, CAN.G137.58, CAN.G1427.1, CAN.G1427.2, CAN.G1774.3, CAN.G181.26, CAN.G330.7, CAN.G371.32, CAN.G371.85, CAN.G371.87, CAN.G371.89, CAN.G546.36, CAN.G555.3, CAN.G673.4, CAN.G673.5, CAN.G757.4, CAN.G836.75,
CAN.G950.1

Identifier: 15.5.5.2
Parent bin: RNA biosynthesis > transcriptional regulation > B3  transcription factor superfamily
